Lactobacillus sp. IWT25 strain IWT25 (Tjmoutinho/Lactobacillus), a genome-scale metabolic model of Secundilactobacillus pentosiphilus: subsystems with one or two reactions
The model file names no subsystems; reactions are grouped by the subsystem or pathway that their identifiers have in BiGG, VMH, KEGG or MetaCyc, so a group may be only a fragment of its pathway.

1. trans-2-Methyl-5-isopropylhexa-2,5-dienal dehydrogenase, EC 1.2.1.-
   H2O + NAD + trans-2-Methyl-5-isopropylhexa-2,5-dienal ⇌ NADH + 2 H+ + trans-2-Methyl-5-isopropylhexa-2,5-dienoic acid  (cytosol)
   Genes: 1714682_._3_._peg_._20
2. cis-2-Methyl-5-isopropylhexa-2,5-dienal dehydrogenase, EC 1.2.1.-
   H2O + NAD + cis-2-Methyl-5-isopropylhexa-2,5-dienal ⇌ NADH + 2 H+ + cis-2-Methyl-5-isopropylhexa-2,5-dienoic acid  (cytosol)
   Genes: 1714682_._3_._peg_._20
Subsystem: Limonene and pinene degradation

1. Guanosine aminohydrolase, EC 3.5.4.15
   H2O + H+ + Guanosine ⇌ NH3 + Xanthosine  (cytosol)
   Genes: 1714682_._3_._peg_._2124
Subsystem: superpathway of purines degradation in plants

1. Spermidine:putrescine 4-aminobutyltransferase (propane-1,3-diamine-forming), EC 2.5.1.44, 2.5.1.45
   Putrescine + Spermidine ⇌ 1,3-Propanediamine + Homospermidine  (cytosol)
   Genes: 1714682_._3_._peg_._132
Subsystem: homospermidine biosynthesis

1. diphosphate phosphohydrolase, EC 3.6.1.1
   H2O + PPi → 2 Phosphate + H+  (cytosol)
   Genes: 1714682_._3_._peg_._1168
Subsystem: (aminomethyl)phosphonate degradation

1. Putrescine:putrescine 4-aminobutyltransferase (ammonia-forming), EC 2.5.1.44
   2 Putrescine ⇌ NH3 + Homospermidine  (cytosol)
   Genes: 1714682_._3_._peg_._132
Subsystem: Tropane, piperidine and pyridine alkaloid biosynthesis

1. CTP:ethanolamine-phosphate cytidylyltransferase, EC 2.7.7.14
   CTP + Ciliatine ⇌ PPi + H+ + CMPciliatine  (cytosol)
   Genes: 1714682_._3_._peg_._1116
2. (2-Aminoethyl)phosphonate:pyruvate aminotransferase, EC 2.6.1.37
   Pyruvate + Ciliatine ⇌ L-Alanine + Phosphonoacetaldehyde  (cytosol)
   Genes: 1714682_._3_._peg_._306
Subsystem: Phosphonate and phosphinate metabolism

1. 1D-myo-Inositol 1-phosphate phosphohydrolase, EC 3.1.3.25
   H2O + Inositol 1-phosphate → Phosphate + L-Inositol  (cytosol)
   Genes: 1714682_._3_._peg_._917
2. 1D-myo-Inositol 4-phosphate phosphohydrolase, EC 3.1.3.25
   H2O + Inositol 4-phosphate → Phosphate + L-Inositol  (cytosol)
   Genes: 1714682_._3_._peg_._917
Subsystem: Inositol phosphate metabolism

1. N-(D-1-carboxyethyl)-beta-alanine:NAD+ oxidoreductase (beta-alanine-forming), EC 1.5.1.26
   H2O + NAD + beta-Alanopine ⇌ NADH + Pyruvate + H+ + beta-Alanine  (cytosol)
   Genes: 1714682_._3_._peg_._1198
Subsystem: pyruvate fermentation to opines

1. Acetyl-CoA:acetyl-CoA C-acetyltransferase, EC 2.3.1.9
   2 Acetyl-CoA ⇌ CoA + Acetoacetyl-CoA  (cytosol)
   Genes: 1714682_._3_._peg_._1940 or 1714682_._3_._peg_._1940
2. primary_alcohol:NAD+ oxidoreductase, EC 1.1.1.1, 1.1.1.71
   NAD + 1-Alcohol ⇌ NADH + H+ + RCHO  (cytosol)
   Genes: 1714682_._3_._peg_._1123 or 1714682_._3_._peg_._1174 or 1714682_._3_._peg_._1248 or 1714682_._3_._peg_._1687 or 1714682_._3_._peg_._1758 or 1714682_._3_._peg_._1985 or 1714682_._3_._peg_._2029 or 1714682_._3_._peg_._205
Subsystem: Fatty Acid Degradation

1. L-Citrulline N5-carbamoyldihydrolase, EC 3.5.1.20
   H2O + 2 H+ + Citrulline ⇌ CO2 + NH3 + Ornithine  (cytosol)
   Genes: 1714682_._3_._peg_._2074
Subsystem: L-proline biosynthesis II (from arginine)

1. UDP-N-acetyl-D-mannosamine:N-acetyl-beta-D-glucosaminyldiphosphoundecaprenol beta-1,4-N-acetylmannosaminyltransferase, EC 2.4.1.187
   UDP-N-acetyl-D-mannosamine + Undecaprenyl diphospho N-acetyl-glucosamine ⇌ UDP + N-Acetyl-beta-D-mannosaminyl-1,4-N-acetyl-D- glucosaminyldiphosphoundecaprenol  (cytosol)
   Genes: 1714682_._3_._peg_._1849
Subsystem: poly(ribitol phosphate) wall teichoic acid biosynthesis I (B. subtilis)

1. rxn07312, EC 2.1.1.41
   S-Adenosyl-L-methionine + Cycloartenol ⇌ S-Adenosyl-homocysteine + H+ + 24-Methylenecycloartanol  (cytosol)
   Genes: 1714682_._3_._peg_._1199
2. S-Adenosyl-L-methionine:zymosterol C-methyltransferase, EC 2.1.1.41
   S-Adenosyl-L-methionine + Zymosterol ⇌ S-Adenosyl-homocysteine + H+ + Fecosterol  (cytosol)
   Genes: 1714682_._3_._peg_._1199
Subsystem: Steroid biosynthesis

1. sucrose:sucrose 1'-beta-D-fructosyltransferase, EC 2.4.1.99
   2 Sucrose ⇌ D-Glucose + 1F-beta-D-Fructosylsucrose  (cytosol)
   Genes: 1714682_._3_._peg_._1848 or 1714682_._3_._peg_._2076
Subsystem: fructan biosynthesis

1. glycerol transport in/out via diffusion reversible
   Glycerol [cytosol] ⇌ Glycerol [extracellular]
   Genes: 1714682_._3_._peg_._92
Subsystem: glycerol degradation I

1. ATP:3'-dephospho-CoA 5-triphosphoribosyltransferase, EC 2.4.2.52, 2.7.8.25
   ATP + Dephospho-CoA ⇌ Adenine + 2'-(5''-triphosphoribosyl)-3'-dephospho-CoA  (cytosol)
   Genes: 1714682_._3_._peg_._1537
Subsystem: citrate lyase activation

1. rxn03762, EC 2.5.1.66
   L-Arginine + Glyceraldehyde3-phosphate ⇌ Phosphate + H+ + L-N2-(2-Carboxyethyl)arginine  (cytosol)
   Genes: 1714682_._3_._peg_._1523 or 1714682_._3_._peg_._1587
Subsystem: Clavulanic acid biosynthesis

1. Acylamide aminohydrolase, EC 3.5.1.4
   H2O + Benzamide → NH3 + Benzoate  (cytosol)
   Genes: 1714682_._3_._peg_._2103
Subsystem: Aminobenzoate degradation

1. acetyl-CoA:acetoacetyl-CoA C-acetyltransferase (thioester-hydrolysing, carboxymethyl-forming), EC 2.3.3.10, 4.1.3.5
   H2O + Acetyl-CoA + Acetoacetyl-CoA → CoA + H+ + HMG-CoA  (cytosol)
   Genes: 1714682_._3_._peg_._1262
Subsystem: Synthesis and degradation of ketone bodies

1. D-glucose transport in via proton symport
   D-Glucose [extracellular] + H+ [extracellular] ⇌ D-Glucose [cytosol] + H+ [cytosol]
   Genes: 1714682_._3_._peg_._1990 or 1714682_._3_._peg_._295
Subsystem: 1,3-propanediol biosynthesis (engineered)

1. Glutathione: 15-HPETE oxidoreductase, EC 1.11.1.9
   2 GSH + 15(S)-HPETE ⇌ H2O + Oxidized glutathione + 15(S)-HETE  (cytosol)
   Genes: 1714682_._3_._peg_._1063
2. Glutathione: 5-HPETE oxidoreductase, EC 1.11.1.9
   2 GSH + 5(S)-HPETE ⇌ H2O + Oxidized glutathione + 5-HETE  (cytosol)
   Genes: 1714682_._3_._peg_._1063
Subsystem: Arachidonic acid metabolism

1. rxn07261, EC 2.7.8.1
   CMP + 2 H+ + Plasmenylethanolamine ⇌ CDPethanolamine + 1-Alkenyl-2-acylglycerol  (cytosol)
   Genes: 1714682_._3_._peg_._871
2. CDPethanolamine:1-alkyl-2-acylglycerol ethanolaminephosphotransferase, EC 2.7.8.1
   CDPethanolamine + 1-Alkyl-2-acylglycerol ⇌ CMP + 2 H+ + 1-Alkyl-2-acylglycerophosphoethanolamine  (cytosol)
   Genes: 1714682_._3_._peg_._871
Subsystem: Ether lipid metabolism

1. ATP:lipoate adenylyltransferase, EC 2.7.7.63
   ATP + Lipoate ⇌ PPi + Lipoyl-AMP  (cytosol)
   Genes: 1714682_._3_._peg_._1390 or 1714682_._3_._peg_._1391 or 1714682_._3_._peg_._9
Subsystem: Lipoic acid metabolism

1. UDP galactose:undecaprenyl-phosphate galactose phosphotransferase, EC 2.7.8.6
   UDP-galactose + Undecaprenylphosphate ⇌ UMP + alpha-D-Galactosyl-diphosphoundecaprenol  (cytosol)
   Genes: 1714682_._3_._peg_._448
Subsystem: succinoglycan biosynthesis

1. selenophosphate:L-seryl-tRNASec selenium transferase, EC 2.9.1.1
   H+ + Selenophosphate + L-Seryl-tRNA(Sec) ⇌ Phosphate + L-Selenocysteinyl-tRNA(Sec)  (cytosol)
   Genes: 1714682_._3_._peg_._2489
Subsystem: Selenocompound metabolism

1. rxn03921, EC 1.2.1.-
   H2O + NAD + 1-Hydroxy-2-naphthaldehyde ⇌ NADH + 2 H+ + 1-Hydroxy-2-naphthoate  (cytosol)
   Genes: 1714682_._3_._peg_._20
2. 2-formylbenzoate:NAD+ oxidoreductase, EC 1.2.1.78
   H2O + NAD + o-Formylbenzoic acid ⇌ NADH + 2 H+ + Phthalate  (cytosol)
   Genes: 1714682_._3_._peg_._20
Subsystem: Polycyclic aromatic hydrocarbon degradation

1. 6-Amino-2-oxohexanoate cyclation
   2-Oxo-6-aminocaproate → H2O + H+ + delta1-Piperideine-2-carboxylate  (cytosol)
2. N2-(D-1-carboxylethyl)-L-lysine:NADP+ oxidoreductase (L-lysine-forming), EC 1.5.1.16
   H2O + NADP + Lysopine ⇌ NADPH + Pyruvate + L-Lysine + H+  (cytosol)
   Genes: 1714682_._3_._peg_._2586
Subsystem: Lysine degradation

1. trans-3-Chloro-2-propene-1-ol:NAD+ oxidoreductase, EC 1.1.1.1
   NAD + trans-3-Chloro-2-propene-1-ol ⇌ NADH + H+ + 3-Chloroallyl aldehyde  (cytosol)
   Genes: 1714682_._3_._peg_._1123 or 1714682_._3_._peg_._1174 or 1714682_._3_._peg_._1248 or 1714682_._3_._peg_._1687 or 1714682_._3_._peg_._1758 or 1714682_._3_._peg_._1985 or 1714682_._3_._peg_._2029 or 1714682_._3_._peg_._205
2. cis-3-Chloro-2-propene-1-ol:NAD+ oxidoreductase, EC 1.1.1.1
   NAD + cis-3-Chloro-2-propene-1-ol ⇌ NADH + H+ + cis-3-Chloroallyl aldehyde  (cytosol)
   Genes: 1714682_._3_._peg_._1123 or 1714682_._3_._peg_._1174 or 1714682_._3_._peg_._1248 or 1714682_._3_._peg_._1687 or 1714682_._3_._peg_._1758 or 1714682_._3_._peg_._1985 or 1714682_._3_._peg_._2029 or 1714682_._3_._peg_._205
Subsystem: Chloroalkane and chloroalkene degradation

1. S-Adenosyl-L-methionine:5,7,4'-trihydroxyflavone 4'-O-methyltransferase, EC 2.1.1.75
   S-Adenosyl-L-methionine + Apigenin ⇌ S-Adenosyl-homocysteine + H+ + Acacetin  (cytosol)
   Genes: 1714682_._3_._peg_._1442 or 1714682_._3_._peg_._272
Subsystem: Flavone and flavonol biosynthesis

1. (R)-Acetoin racemase, EC 5.1.2.4
   ACTN ⇌ (S)-Acetoin  (cytosol)
   Genes: 1714682_._3_._peg_._703
Subsystem: Butanoate metabolism

1. Farnesyl diphosphate:Isopentenyl diphosphate farnesyl cistransferase, EC 2.5.1.-
   Isopentenyldiphosphate + Farnesyldiphosphate → PPi + H+ + trans,trans,cis-Geranylgeranyl diphosphate  (cytosol)
   Genes: 1714682_._3_._peg_._1300
Subsystem: rubber biosynthesis

1. nitrite:NADP+ oxidoreductase, EC 1.7.1.2, 1.7.1.3
   H2O + NADP + Nitrite ⇌ NADPH + H+ + Nitrate  (cytosol)
   Genes: 1714682_._3_._peg_._1903
Subsystem: Nitrogen metabolism

1. dimethylallyl-diphosphate:leachianone-G 2''-dimethylallyltransferase, EC 2.5.1.71
   DMAPP + Leachianone G ⇌ PPi + H+ + Sophoraflavanone G  (cytosol)
   Genes: 1714682_._3_._peg_._1155
2. dimethylallyl-diphosphate:naringenin 8-dimethylallyltransferase, EC 2.5.1.70
   DMAPP + Naringenin ⇌ PPi + H+ + Flavaprenin  (cytosol)
   Genes: 1714682_._3_._peg_._1996
Subsystem: sophoraflavanone G biosynthesis

1. rxn11040, EC 1.1.1.343, 1.1.1.44
   NAD + 6-Phospho-D-gluconate ⇌ NADH + CO2 + D-Ribulose5-phosphate  (cytosol)
   Genes: 1714682_._3_._peg_._2017 or 1714682_._3_._peg_._956
Subsystem: heterolactic fermentation

1. F(1)-ATPase, EC 3.6.3.14, 7.1.2.2
   ADP [cytosol] + Phosphate [cytosol] + 4 H+ [extracellular] ⇌ H2O [cytosol] + ATP [cytosol] + 3 H+ [cytosol]
   Genes: 1714682_._3_._peg_._1529 and 1714682_._3_._peg_._1530 and 1714682_._3_._peg_._1531 and 1714682_._3_._peg_._1532
Subsystem: ATP biosynthesis

1. alanine racemase, EC 5.1.1.1
   L-Alanine ⇌ D-Alanine  (cytosol)
   Genes: (1714682_._3_._peg_._1423 or 1714682_._3_._peg_._1596) or (1714682_._3_._peg_._1671 or 1714682_._3_._peg_._57)
2. D-AlanineD-Alanine ligase (ADP-forming), EC 6.3.2.4
   ATP + 2 D-Alanine → ADP + Phosphate + H+ + Ala-Ala  (cytosol)
Subsystem: D-Alanine metabolism

1. CTP:3-deoxy-D-manno-octulosonate cytidylyltransferase, EC 2.7.7.38
   CTP + KDO → PPi + H+ + CMP-KDO  (cytosol)
   Genes: 1714682_._3_._peg_._1301
Subsystem: Lipopolysaccharide biosynthesis

1. D-lactate dehydrogenase, EC 1.1.-.-, 1.1.2.4, 1.1.5.-
   D-Lactate + Ubiquinone-8 → Pyruvate + Ubiquinol-8  (cytosol)
   Genes: 1714682_._3_._peg_._1271 or 1714682_._3_._peg_._2414
Subsystem: superpathway of methylglyoxal degradation

1. 3-Ketolactose galactohydrolase, EC 3.2.1.23
   H2O + 3-Ketolactose ⇌ beta-D-Glucose + 3-Keto-beta-D-galactose  (cytosol)
   Genes: 1714682_._3_._peg_._2097
Subsystem: lactose degradation II

1. violaxanthin-neoxanthin isomerase (epoxide-opening), EC 5.3.99.9
   Violaxanthin ⇌ Neoxanthin  (cytosol)
   Genes: 1714682_._3_._peg_._1438 or 1714682_._3_._peg_._1836
2. violaxanthin-neoxanthin isomerase (epoxide-opening), EC 5.3.99.9
   9'-cis-Neoxanthin ⇌ 9-cis-Violaxanthin  (cytosol)
   Genes: 1714682_._3_._peg_._1438 or 1714682_._3_._peg_._1836
Subsystem: Carotenoid biosynthesis

1. (Z)-phenylacetaldehyde-oxime hydro-lyase, EC 4.99.1.7
   (Z)-Phenylacetaldehyde oxime ⇌ H2O + Benzyl cyanide  (cytosol)
   Genes: 1714682_._3_._peg_._1423 or 1714682_._3_._peg_._1596
Subsystem: Cyanoamino acid metabolism

1. 17-O-acetylnorajmaline O-acetylhydrolase, EC 3.1.1.80
   H2O + 17-O-Acetylnorajmaline ⇌ Acetate + H+ + Norajmaline  (cytosol)
   Genes: 1714682_._3_._peg_._1383
Subsystem: Indole alkaloid biosynthesis

1. Trichloroethanol:NAD+ oxidoreductase, EC 1.1.1.1
   NADH + H+ + Chloral hydrate ⇌ H2O + NAD + Trichloroethanol  (cytosol)
   Genes: 1714682_._3_._peg_._1123 or 1714682_._3_._peg_._1174 or 1714682_._3_._peg_._1248 or 1714682_._3_._peg_._1687 or 1714682_._3_._peg_._1758 or 1714682_._3_._peg_._1985 or 1714682_._3_._peg_._2029 or 1714682_._3_._peg_._205
Subsystem: Metabolism of xenobiotics by cytochrome P450

1. CMP-N-acetylneuraminate:alpha-N-acetylneuraminyl-2,3-beta-D-galactoside alpha-2,8-N-acetylneuraminyltransferase, EC 2.4.99.8
   CMP-N-acetylneuraminate + GM3 ⇌ CMP + H+ + GD3  (cytosol)
   Genes: 1714682_._3_._peg_._2240
2. D-Galactosyl-N-acetyl-D-galactosaminyl-(N-acetylneuraminyl)-D- galactosyl-D-glucosylceramide galactohydrolase, EC 3.2.1.23
   H2O + GM1 ⇌ Galactose + GM2  (cytosol)
   Genes: 1714682_._3_._peg_._2097
Subsystem: Glycosphingolipid biosynthesis - ganglio series

1. 4-Carboxymuconolactone carboxy-lyase, EC 4.1.1.44
   H+ + 4-Carboxymuconolactone → CO2 + 3-oxoadipate-enol-lactone  (cytosol)
   Genes: 1714682_._3_._peg_._1688 or 1714682_._3_._peg_._1689
Subsystem: Benzoate degradation

1. 2-Isopentenyl-diphosphate:ATP delta2-isopentenyltransferase, EC 2.5.1.-, 2.5.1.112
   ATP + DMAPP ⇌ PPi + H+ + Isopentenyl-ATP  (cytosol)
   Genes: 1714682_._3_._peg_._2009
2. 2-Isopentenyl-diphosphate:ADP delta2-isopentenyltransferase, EC 2.5.1.-, 2.5.1.112
   ADP + DMAPP ⇌ PPi + H+ + Isopentenyl-ADP  (cytosol)
   Genes: 1714682_._3_._peg_._2009
Subsystem: Zeatin biosynthesis

1. rxn04658, EC 1.2.1.-
   NADPH + H+ + N2-Acetyl-L-aminoadipyl-delta-phosphate → NADP + Phosphate + N2-Acetyl-L-aminoadipate semialdehyde  (cytosol)
   Genes: 1714682_._3_._peg_._20
Subsystem: L-lysine biosynthesis V

1. (2E,6E)-farnesyl-diphosphate lyase [(3E,6E)-alpha-farnesene-forming], EC 4.2.3.46
   Farnesyldiphosphate ⇌ PPi + H+ + alpha-Farnesene  (cytosol)
   Genes: 1714682_._3_._peg_._2007
Subsystem: Sesquiterpenoid and triterpenoid biosynthesis

1. 5-fluorouridine monophosphate:diphosphate phospho-alpha-D-ribosyl-transferase, EC 2.4.2.10
   PRPP + 5-FU ⇌ PPi + 5-Fluorouridine monophosphate  (cytosol)
   Genes: 1714682_._3_._peg_._1630
2. 5'-deoxy-5-fluorocytidine aminohydrolase, EC 3.5.4.5
   H2O + H+ + 5'-Deoxy-5-fluorocytidine ⇌ NH3 + Doxifluridine  (cytosol)
   Genes: 1714682_._3_._peg_._2234 or 1714682_._3_._peg_._2243
Subsystem: Drug metabolism - other enzymes

1. AMID5, EC 3.5.1.4
   H2O + Acrylamide → NH3 + Acrylate  (cytosol)
   Genes: 1714682_._3_._peg_._2103
Subsystem: Styrene degradation

1. methyloxaloacetate carboxy-lyase (2-oxobutanoate-forming), EC 4.1.1.3
   CO2 + 2-Oxobutyrate ⇌ H+ + Methyloxaloacetate  (cytosol)
   Genes: 1714682_._3_._peg_._823
Subsystem: C5-Branched dibasic acid metabolism

1. 4-Hydroxyphenylpyruvate:oxygen oxidoreductase (decarboxylating), EC 1.2.3.13
   O2 + 2 p-hydroxyphenylpyruvate ⇌ 2 CO2 + 2 4-Hydroxyphenylacetate  (cytosol)
   Genes: 1714682_._3_._peg_._215 or 1714682_._3_._peg_._384
2. 3,4-Dihydroxyphenylethyleneglycol:NAD+ oxidoreductase, EC 1.1.1.1
   NAD + 3,4-Dihydroxyphenylethyleneglycol ⇌ NADH + H+ + 3,4-Dihydroxymandelaldehyde  (cytosol)
   Genes: 1714682_._3_._peg_._1123 or 1714682_._3_._peg_._1174 or 1714682_._3_._peg_._1248 or 1714682_._3_._peg_._1687 or 1714682_._3_._peg_._1758 or 1714682_._3_._peg_._1985 or 1714682_._3_._peg_._2029 or 1714682_._3_._peg_._205
Subsystem: Tyrosine metabolism

1. ATP:Sedoheptulose 7-phosphate 1-phosphotransferase, EC 2.7.1.11
   ATP + Sedoheptulose7-phosphate ⇌ ADP + H+ + Sedoheptulose 1,7-bisphosphate  (cytosol)
   Genes: 1714682_._3_._peg_._1639 or 1714682_._3_._peg_._233
Subsystem: sedoheptulose bisphosphate bypass

1. dTDP-4-amino-4,6-dideoxy-D-glucose ammonia-lyase(dTDP-3-oxo-4,6-dideoxy-D-glucose-forming), EC 4.3.1.-
   dTDP-4-amino-4,6-dideoxy-D-glucose ⇌ NH3 + dTDP-3-oxo-4,6-dideoxy-D-glucose  (cytosol)
   Genes: 1714682_._3_._peg_._199
Subsystem: Polyketide sugar unit biosynthesis

1. D-glucose-6-phosphate:NADP+ 1-oxidoreductase, EC 1.1.1.363, 1.1.1.49
   NADP + D-glucose-6-phosphate ⇌ NADPH + H+ + 6-phospho-D-glucono-1-5-lactone  (cytosol)
   Genes: 1714682_._3_._peg_._2016
Subsystem: pentose phosphate pathway (oxidative branch) I

1. D-Arabinonate hydro-lyase, EC 4.2.1.5
   D-Arabinonate ⇌ H2O + 2-Dehydro-3-deoxy-D-xylonate  (cytosol)
   Genes: 1714682_._3_._peg_._2624
Subsystem: superpathway of pentose and pentitol degradation

1. 4-methyl-2-oxopentanoate:NAD+ oxidoreductase (CoA-mehtylpropanoylating), EC 1.2.1.25
   NAD + CoA + 4MOP → NADH + CO2 + Isovaleryl-CoA  (cytosol)
Subsystem: L-leucine degradation I

1. (S)-3-methyl-2-oxopentanoate:NAD+ 2-oxidoreductase (CoA-methylbutanoylating), EC 1.2.1.-, 1.2.1.25
   NAD + CoA + 3MOP → NADH + CO2 + 2-Methylbutyryl-CoA  (cytosol)
Subsystem: L-isoleucine degradation I

1. UDP-N-acetyl-D-glucosamine:undecaprenyl-phosphate N-acetyl-D-glucosamine phosphotransferase, EC 2.7.8.33
   UDP-N-acetylglucosamine + Undecaprenylphosphate → UMP + Undecaprenyl diphospho N-acetyl-glucosamine  (cytosol)
Subsystem: enterobacterial common antigen biosynthesis